A KEGG organism pathway
Organism: Novosphingobium olei (Prokaryotes > Bacteria > Alphaproteobacteria > Novosphingobium)
Projected from a reference pathway through KEGG orthologs, so not all of it need apply to this organism.
Only part of this genome's gene assignments is listed here.

Reaction sequence 1:
1. Nitrate <=> Nitrite. Nitrite + Acceptor + H2O <=> Nitrate + Reduced acceptor (R00798, EC 1.7.99.-). Catalysed by assimilatory nitrate reductase catalytic subunit: NSDW_02830.
2. Nitrite => Ammonia. Ammonia + 3 NAD+ + 2 H2O <=> Nitrite + 3 NADH + 3 H+ (R00787, EC 1.7.1.4). Catalysed by nitrite reductase [NAD(P)H] small subunit: nirD (NSDW_02840); nitrite reductase [NAD(P)H] large subunit: nirB (NSDW_02850). Alternatively: Ammonia + 3 NADP+ + 2 H2O <=> Nitrite + 3 NADPH + 3 H+ (R00789, EC 1.7.1.4). Catalysed by nitrite reductase [NAD(P)H] small subunit: nirD; nitrite reductase [NAD(P)H] large subunit: nirB.

Further reactions:
- Ammonia => L-Glutamine. ATP + L-Glutamate + Ammonia <=> ADP + Orthophosphate + L-Glutamine (R00253, EC 6.3.1.2). Catalysed by glutamine synthetase: glnA (NSDW_27570).
- L-Glutamate <=> Ammonia. L-Glutamate + NADP+ + H2O <=> 2-Oxoglutarate + Ammonia + NADPH + H+ (R00248, EC 1.4.1.13, 1.4.1.4). Catalysed by glutamate dehydrogenase (NADP+): gdhA (NSDW_08650); glutamate synthase (NADPH) large chain: gltB (NSDW_00640).
- L-Glutamine => L-Glutamate. 2 L-Glutamate + NADP+ <=> L-Glutamine + 2-Oxoglutarate + NADPH + H+ (R00114, EC 1.4.1.13). Catalysed by glutamate synthase (NADPH) large chain: gltB.

Name of this pathway: Nitrogen metabolism - Novosphingobium olei
KEGG pathway nol00910
Class: Metabolism > Energy metabolism

The biological process of the nitrogen cycle is a complex interplay among different microorganisms catalyzing different reactions, where nitrogen is found in various oxidation states ranging from +5 in nitrate to -3 in ammonia. The core nitrogen cycle involves four reduction pathways and two oxidation pathways. Nitrogen fixation is the process of reducing atmospheric molecular nitrogen to ammonia, a biologically useful reduced form incorporated into amino acids and other vital compounds. The ability of fixing atmospheric nitrogen by the nitrogenase enzyme complex is present in restricted prokaryotes (diazotrophs). The other reduction pathways are assimilatory nitrate reduction and dissimilatory nitrate reduction both for conversion to ammonia, and denitrification. Denitrification is a respiration in which nitrate or nitrite is reduced as a terminal electron acceptor under low oxygen or anoxic conditions, producing gaseous nitrogen compounds (N2, NO and N2O) to the atmosphere. The two oxidation pathways are nitrification and anaerobic ammonium oxidation (anammox). Nitrification is the oxidation of ammonia (NH3) with oxygen into nitrite followed by the oxidation of nitrite into nitrate. The first step is performed by ammonia-oxidizing microorganisms (e.g., Nitrosomonas and Nitrosococcus) and the second step by nitrite-oxidizing microorganisms (e.g., Nitrobacter). Anammox is a biochemical process of oxidizing ammonium (NH4+) into dinitrogen gas (N2) using nitrite as an electron acceptor. It occurs in the anammoxosome, a membrane bound compartment inside the cytoplasm, of anammox bacteria (e.g., Planctomycetes).

Modules complete in this genome:
- Assimilatory nitrate reduction, nitrate => ammonia (M00531)
